Pathway: Riboflavin metabolism - Allobaculum mucilyticum
KEGG pathway amuo00740
Organism: Allobaculum mucilyticum (Prokaryotes > Bacteria > other Bacillota > Allobaculum)
Genes are placed on KEGG's reference pathway by orthology. The organism may not use every step.
Class: Metabolism > Metabolism of cofactors and vitamins

[Reactions]
- Riboflavin => FMN. ATP + Riboflavin <=> ADP + FMN (R00549, EC 2.7.1.26). Catalysed by riboflavin kinase / FMN adenylyltransferase: KWG62_00680.
- FMN => FAD. ATP + FMN <=> Diphosphate + FAD (R00161, EC 2.7.7.2). Catalysed by riboflavin kinase / FMN adenylyltransferase: KWG62_00680.
- Dimethylallyl diphosphate => Dimethylallyl phosphate. Dimethylallyl diphosphate + H2O <=> Dimethylallyl phosphate + Orthophosphate (R12896, EC 3.6.1.-). Catalysed by ADP-ribose diphosphatase: KWG62_00770.
- Prenol => Dimethylallyl phosphate. Prenol + ATP <=> Dimethylallyl phosphate + ADP (R12897, EC 2.7.1.-). Catalysed by hydroxyethylthiazole kinase: KWG62_12535.

[Compounds on the reference map, across all species]
FAD; GTP; FMN; D-Ribulose 5-phosphate; Dimethylallyl diphosphate; Riboflavin; Ribitol; Reduced riboflavin; 5-Amino-6-(5'-phosphoribosylamino)uracil; 2,5-Diamino-6-(5-phospho-D-ribosylamino)pyrimidin-4(3H)-one; FADH2; Prenol; Lumichrome; Reduced FMN; Dimethylbenzimidazole; 6,7-Dimethyl-8-(D-ribityl)lumazine; 5-Amino-6-(5'-phospho-D-ribitylamino)uracil; 5-Amino-6-(1-D-ribitylamino)uracil; 7-Hydroxy-6-methyl-8-ribityllumazine; L-3,4-Dihydroxybutan-2-one 4-phosphate; 2-Amino-5-formylamino-6-(5-phospho-D-ribosylamino)pyrimidin-4(3H)-one; 2,5-Diamino-6-(5-phospho-D-ribitylamino)pyrimidin-4(3H)-one; Dimethylallyl phosphate; Prenylated FMNH2

[Related pathways]
- Pentose phosphate pathway; Pentose and glucuronate interconversions; Purine metabolism; Porphyrin metabolism; Terpenoid backbone biosynthesis
